One subsystem of EMBL GEMs Lacinutrix himadriensis E4 9a, a genome-scale metabolic model of Lacinutrix himadriensis E4 9a: 4 reactions and 1 gene.
The model file names no subsystems; reactions are grouped by the subsystem or pathway that their identifiers have in BiGG, VMH, KEGG or MetaCyc, so a group may be only a fragment of its pathway.

1. 3-oxoadipate enol-lactone hydrolase, EC 3.1.1.24
   H2O + 5-Oxo-4,5-dihydrofuran-2-acetate -> H+ + 3-Oxoadipate  (cytosol)
   Genes: WP_055442750.1

2. 3-oxoadipate CoA-transferase, EC 2.8.3.6
   Succinyl-CoA + 3-Oxoadipate -> 3-Oxoadipyl-CoA + Succinate  (cytosol)

3. Protocatechuate 3 4 dioxygenase, EC 1.13.11.3
   O2 + 3,4-Dihydroxybenzoate -> 2 H+ + Cis,cis-Butadiene-1,2,4-tricarboxylate  (cytosol)

4. MUCCY kt, EC 5.5.1.2
   H+ + Cis,cis-Butadiene-1,2,4-tricarboxylate -> 4-Carboxymuconolactone  (cytosol)

Subsystem: Aromatic Compounds Degradation, B Ketoadipate pathway